UDP-N-acetyl-alpha-D-glucosamine biosynthesis in Zopfia rhizophila CBS 207.26

Class: Nucleotide-sugar biosynthesis. Proteins placed by automatic annotation (unreviewed entries).

Sub-pathway: N-acetyl-alpha-D-glucosamine 1-phosphate from alpha-D-glucosamine 6-phosphate (route I)
Step 1 of 2: glucosamine-phosphate N-acetyltransferase (EC 2.3.1.4). Genes: K469DRAFT_721406 (A0A6A6EGV2)
  D-glucosamine 6-phosphate + acetyl-CoA = N-acetyl-D-glucosamine 6-phosphate + CoA + H(+) [RHEA:10292]
Step 2 of 2: phosphoacetylglucosamine mutase (EC 5.4.2.3). Genes: K469DRAFT_697107 (A0A6A6EMY1)
  N-acetyl-alpha-D-glucosamine 1-phosphate = N-acetyl-D-glucosamine 6-phosphate [RHEA:23804]

Sub-pathway: alpha-D-glucosamine 6-phosphate from D-fructose 6-phosphate
Step 1 of 1: glutamine--fructose-6-phosphate transaminase (isomerizing) (EC 2.6.1.16). Genes: K469DRAFT_803023 (A0A6A6DL27)
  D-fructose 6-phosphate + L-glutamine = D-glucosamine 6-phosphate + L-glutamate [RHEA:13237]

Not placed at a step:
Other members. Genes: K469DRAFT_581451 (A0A6A6DZQ0), K469DRAFT_717159 (A0A6A6EPH3), K469DRAFT_706110 (A0A6A6EUG2), K469DRAFT_709841 (A0A6A6EWQ0)
